Protoporphyrin-IX biosynthesis in Tenebrionibacter intestinalis

Class: Porphyrin-containing compound metabolism. Proteins placed by automatic annotation (unreviewed entries).

Sub-pathway: 5-aminolevulinate from L-glutamyl-tRNA(Glu)
Step 1 of 2: glutamyl-tRNA reductase (EC 1.2.1.70). Genes: hemA (JJB97_00755, A0A8K0XVZ8)
  (S)-4-amino-5-oxopentanoate + tRNA(Glu) + NADP(+) = L-glutamyl-tRNA(Glu) + NADPH + H(+) [RHEA:12344]

Sub-pathway: coproporphyrinogen-III from 5-aminolevulinate
Step 1 of 4: porphobilinogen synthase (EC 4.2.1.24). Genes: hemB (JJB97_04560, A0A8K0XWT6)
  2 5-aminolevulinate = porphobilinogen + 2 H2O + H(+) [RHEA:24064]
Step 2 of 4: hydroxymethylbilane synthase (EC 2.5.1.61). Genes: hemC (JJB97_06540, A0A8K0V4H2)
  4 porphobilinogen + H2O = hydroxymethylbilane + 4 NH4(+) [RHEA:13185]
Step 3 of 4: uroporphyrinogen-III synthase (EC 4.2.1.75). Genes: hemD (JJB97_06545, A0A8K0V3L0)
  hydroxymethylbilane = uroporphyrinogen III + H2O [RHEA:18965]
Step 4 of 4: uroporphyrinogen decarboxylase (EC 4.1.1.37). Genes: hemE (JJB97_16205, A0A8K0V4W4)
  uroporphyrinogen III + 4 H(+) = coproporphyrinogen III + 4 CO2 [RHEA:19865]

Sub-pathway: protoporphyrinogen-IX from coproporphyrinogen-III (AdoMet route)
Step 1 of 1: coproporphyrinogen dehydrogenase (EC 1.3.98.3). Genes: hemN (JJB97_08710, A0A8K0XWP9)
  coproporphyrinogen III + 2 S-adenosyl-L-methionine = protoporphyrinogen IX + 2 5'-deoxyadenosine + 2 L-methionine + 2 CO2 [RHEA:15425]

Sub-pathway: protoporphyrinogen-IX from coproporphyrinogen-III (O2 route)
Step 1 of 1: coproporphyrinogen oxidase (EC 1.3.3.3). Genes: hemF (JJB97_09265, A0A8K0XXM2)
  coproporphyrinogen III + O2 + 2 H(+) = protoporphyrinogen IX + 2 CO2 + 2 H2O [RHEA:18257]

Sub-pathway: protoporphyrin-IX from protoporphyrinogen-IX
Step 1 of 1: protoporphyrinogen IX dehydrogenase (quinone) (EC 1.3.5.3). Genes: hemG (JJB97_06325, A0A8K0V115)
  protoporphyrinogen IX + 3 a ubiquinone = protoporphyrin IX + 3 a ubiquinol [RHEA:63936]
  protoporphyrinogen IX + 3 a quinone = protoporphyrin IX + 3 a quinol [RHEA:65032]
  protoporphyrinogen IX + 3 a menaquinone = protoporphyrin IX + 3 a menaquinol [RHEA:27409]
